MapMan bin: Cellular respiration > oxidative phosphorylation > cytochrome c oxidase complex > core components > component COX5c
Species: Davidia involucrata
Database: MapMan bin assignment (PLAZA 5.0)
Identifier: 2.4.5.1.5
Parent bin: Cellular respiration > oxidative phosphorylation > cytochrome c oxidase complex > core components

Genes assigned to this bin (1):
- Dinv35096
